Organism: Beta vulgaris
Source: MapMan bin assignment (PLAZA 5.0)

Genes assigned to this bin (1):
- EL10Ac3g05612

MapMan bin: RNA processing > RNA 3'-end processing > mRNA polyadenylation > Cleavage and Polyadenylation Specificity Factor (CPSF) complex > component CPSF100/Ydh1
Identifier: 16.3.1.2.2
Parent bin: RNA processing > RNA 3'-end processing > mRNA polyadenylation > Cleavage and Polyadenylation Specificity Factor (CPSF) complex
